Organism: Priestia veravalensis. Proteins placed by automatic annotation (unreviewed entries).

Sub-pathway: D-fructose 6-phosphate from D-ribulose 5-phosphate and formaldehyde
Step 1 of 2: 3-hexulose-6-phosphate synthase (EC 4.1.2.43). Genes: AS180_09860 (A0A0V8JLU4)
  D-ribulose 5-phosphate + formaldehyde = D-arabino-hex-3-ulose 6-phosphate [RHEA:25201]

Pathway: formaldehyde assimilation via RuMP pathway (one-carbon metabolism) in Priestia veravalensis.
